Pathway: Salivary secretion - Myotis myotis (greater mouse-eared bat)
KEGG pathway mmyo04970
Organism: Myotis myotis (greater mouse-eared bat) (Eukaryotes > Animals > Mammals > Chiroptera)
The steps and any description are KEGG's general ones. This genome's genes are matched to them by orthology.
Class: Organismal Systems > Digestive system

Interactions and regulation (reference wiring, genes placed by orthology):
Key: -> activation, -| inhibition, => induced expression, =| repressed expression, --- binding, -+- dissociation, ..> indirect effect, -/- lost interaction, ... state change.
L-Noradrenaline -> ADRB1/ADRB2/ADRB3; ADRA1A/ADRA1B/ADRA1D
ADRB1/ADRB2/ADRB3 -> GNAS/118663143 [GNAS]
GNAS/118663143 [GNAS] -> ADCY1 group (ADCY1, ADCY2, ADCY3, ADCY4, ADCY5, ADCY6, ADCY7, ADCY8, ADCY9)
ADCY1 group -> 3',5'-Cyclic AMP
3',5'-Cyclic AMP -> PRKACA/PRKACB
PRKACA/PRKACB ..> VAMP2
ADRA1A/ADRA1B/ADRA1D -> GNAQ
GNAQ -> PLCB2 group (PLCB2, PLCB1, PLCB4, PLCB3)
PLCB2 group -> Diacylglycerol; D-myo-Inositol 1,4,5-trisphosphate
Diacylglycerol -> PRKCA/PRKCB/PRKCG
D-myo-Inositol 1,4,5-trisphosphate -> ITPR1/ITPR2/ITPR3
Acetylcholine -> CHRM3
CHRM3 -> GNAQ
Calcium cation -> CALM3 group (CALM3, CALML4, CALML6, CALM1, CALM2, 118658241 [CALM], 118664770 [CALM], 118665751 [CALM], 118672571 [CALM], 118677428 [CALM])
Calcium cation ..> KCNN4; KCNMA1; BEST2; AQP5
CALM3 group -> NOS1
NOS1 -> Nitric oxide
Nitric oxide -> GUCY1A1 group (GUCY1A1, GUCY1A2, GUCY1B1, 118650478 [GUCY1B])
GUCY1A1 group -> 3',5'-Cyclic GMP
3',5'-Cyclic GMP -> PRKG1/PRKG2
PRKG1/PRKG2 -> CD38/BST1
CD38/BST1 -> Cyclic ADP-ribose
Cyclic ADP-ribose -> RYR3
AQP5 ... AQP5

Genes:
118672854: pancreatic alpha-amylase isoform X1 [K01176; EC 3.2.1.1]
CD38 (118666935): ADP-ribosyl cyclase/cyclic ADP-ribose hydrolase 1 isoform X1 [K01242; EC 3.2.2.6, 2.4.99.20]
FXYD2 (118664255): sodium/potassium-transporting ATPase subunit gamma [K01538]
ATP1A2 (118673132): sodium/potassium-transporting ATPase subunit alpha-2 [K01539; EC 7.2.2.13]
118673235: sodium/potassium-transporting ATPase subunit alpha-4-like [K01539; EC 7.2.2.13]
ATP1A1 (118673770): sodium/potassium-transporting ATPase subunit alpha-1 [K01539; EC 7.2.2.13]
ATP1A3 (118674644): sodium/potassium-transporting ATPase subunit alpha-3 isoform X1 [K01539; EC 7.2.2.13]
ATP1B4 (118653377): protein ATP1B4 [K01540]
ATP1B3 (118668107): sodium\/potassium-transporting ATPase subunit beta-3 isoform X1 [K01540]
ATP1B2 (118672304): sodium\/potassium-transporting ATPase subunit beta-2 [K01540]
ATP1B1 (118673042): sodium\/potassium-transporting ATPase subunit beta-1 [K01540]
CALM3 (118652797): calmodulin-3 [K02183]
CALML4 (118654466): calmodulin-like protein 4 isoform X1 [K02183]
CALML6 (118655601): calmodulin-like protein 6 [K02183]
118658241: neo-calmodulin-like [K02183]
CALM1 (118659208): calmodulin-1 [K02183]
118664770: calmodulin-like protein 5 [K02183]
118665751: calmodulin-alpha-like isoform X1 [K02183]
CALM2 (118669030): calmodulin-2 [K02183]
118672571: LOW QUALITY PROTEIN: calmodulin-like protein 3 [K02183]
118677428: calmodulin-like [K02183]
PRKCA (118671569): protein kinase C alpha type isoform X1 [K02677; EC 2.7.11.13]
CHRM3 (118678958): muscarinic acetylcholine receptor M3 [K04131]
ADRA1A (118659059): adrenergic receptor alpha-1A [K04135]
ADRA1B (118659091): adrenergic receptor alpha-1B [K04136]
ADRA1D (118663656): adrenergic receptor alpha-1D [K04137]
ADRB1 (118669728): beta-1 adrenergic receptor [K04141]
ADRB2 (118657714): beta-2 adrenergic receptor [K04142]
ADRB3 (118649813): beta-3 adrenergic receptor [K04143]
PRKACA (118652717): cAMP-dependent protein kinase catalytic subunit alpha [K04345; EC 2.7.11.11]
PRKACB (118675444): cAMP-dependent protein kinase catalytic subunit beta isoform X1 [K04345; EC 2.7.11.11]
GNAS (118662565): guanine nucleotide-binding protein G(s) subunit alpha isoforms XLas isoform X1 [K04632]
118663143: neuroendocrine secretory protein 55-like [K04632]
GNAQ (118667437): guanine nucleotide-binding protein G(q) subunit alpha [K04634]
KCNMA1 (118670184): calcium-activated potassium channel subunit alpha-1 isoform X1 [K04936]
KCNN4 (118674466): intermediate conductance calcium-activated potassium channel protein 4 isoform X1 [K04945]
ITPR1 (118668410): inositol 1,4,5-trisphosphate receptor type 1 isoform X1 [K04958]
ITPR2 (118652119): inositol 1,4,5-trisphosphate receptor type 2 isoform X1 [K04959]
ITPR3 (118679657): inositol 1,4,5-trisphosphate receptor type 3 isoform X1 [K04960]
RYR3 (118674511): ryanodine receptor 3 [K04963]
118666317: transient receptor potential cation channel subfamily V member 6 [K04975]
SLC9A1 (118675346): sodium/hydrogen exchanger 1 [K05742]
ATP2B1 (118650773): plasma membrane calcium-transporting ATPase 1 isoform X1 [K05850; EC 7.2.2.10]
ATP2B3 (118654086): plasma membrane calcium-transporting ATPase 3 isoform X1 [K05850; EC 7.2.2.10]
ATP2B2 (118668061): plasma membrane calcium-transporting ATPase 2 isoform X1 [K05850; EC 7.2.2.10]
ATP2B4 (118672983): plasma membrane calcium-transporting ATPase 4 isoform X1 [K05850; EC 7.2.2.10]
PLCB2 (118649794): 1-phosphatidylinositol 4,5-bisphosphate phosphodiesterase beta-2 isoform X1 [K05858; EC 3.1.4.11]
PLCB1 (118663015): 1-phosphatidylinositol 4,5-bisphosphate phosphodiesterase beta-1 isoform X1 [K05858; EC 3.1.4.11]
PLCB4 (118663147): 1-phosphatidylinositol 4,5-bisphosphate phosphodiesterase beta-4 isoform X1 [K05858; EC 3.1.4.11]
PLCB3 (118665361): 1-phosphatidylinositol 4,5-bisphosphate phosphodiesterase beta-3 [K05858; EC 3.1.4.11]
PRKG1 (118670010): cGMP-dependent protein kinase 1 isoform X1 [K07376; EC 2.7.11.12]
ADCY1 (118665883): adenylate cyclase type 1 [K08041; EC 4.6.1.1]
ADCY2 (118656192): adenylate cyclase type 2 isoform X1 [K08042; EC 4.6.1.1]
ADCY3 (118669221): adenylate cyclase type 3 isoform X1 [K08043; EC 4.6.1.1]
ADCY4 (118678616): adenylate cyclase type 4 isoform X1 [K08044; EC 4.6.1.1]
ADCY5 (118676734): adenylate cyclase type 5 isoform X1 [K08045; EC 4.6.1.1]
ADCY6 (118650262): adenylate cyclase type 6 isoform X1 [K08046; EC 4.6.1.1]
ADCY7 (118674005): adenylate cyclase type 7 isoform X1 [K08047; EC 4.6.1.1]
ADCY8 (118670715): adenylate cyclase type 8 isoform X1 [K08048; EC 4.6.1.1]
ADCY9 (118656939): adenylate cyclase type 9 isoform X1 [K08049; EC 4.6.1.1]
AQP5 (118652132): aquaporin-5 [K09867]
SLC12A2 (118657031): solute carrier family 12 (sodium/potassium/chloride transporter), member 2 [K10951]
GUCY1A1 (118658830): guanylate cyclase soluble subunit alpha-1 [K12318; EC 4.6.1.2]
GUCY1A2 (118664399): guanylate cyclase soluble subunit alpha-2 [K12318; EC 4.6.1.2]
118650478: guanylate cyclase soluble subunit beta-2-like [K12319; EC 4.6.1.2]
GUCY1B1 (118658695): guanylate cyclase soluble subunit beta-1 isoform X1 [K12319; EC 4.6.1.2]
LPO (118672490): lactoperoxidase [K12550; EC 1.11.1.7]
NOS1 (118678505): nitric oxide synthase, brain [K13240; EC 1.14.13.39]
VAMP2 (118672113): vesicle-associated membrane protein 2 isoform X1 [K13504]
SLC4A2 (118679403): solute carrier family 4 (anion exchanger), member 2 [K13855]
BEST2 (118652593): bestrophin-2 [K13879]
118663200: cystatin-C-like [K13899]
MUC5B (118648945): mucin-5B [K13908]
MUC5AC (118648946): mucin-5AC [K13908]
DMBT1 (118655615): deleted in malignant brain tumors 1 protein [K13912]
118650144: lysozyme C-like [K13915; EC 3.2.1.17]
118650145: lysozyme C [K13915; EC 3.2.1.17]
118650679: lysozyme C, milk isozyme-like [K13915; EC 3.2.1.17]
CAMP (118668521): cathelicidin antimicrobial peptide [K13916]
BST1 (118666927): ADP-ribosyl cyclase/cyclic ADP-ribose hydrolase 2 [K18152; EC 3.2.2.6, 2.4.99.20]
PRKG2 (118670506): cGMP-dependent protein kinase 2 [K19477; EC 2.7.11.12]
PRKCB (118655815): protein kinase C beta type isoform X1 [K19662; EC 2.7.11.13]
PRKCG (118660957): protein kinase C gamma type [K19663; EC 2.7.11.13]
